Alpha-ribazole biosynthesis in Maridesulfovibrio ferrireducens

Class: Nucleoside biosynthesis. Proteins placed by automatic annotation (unreviewed entries).

Sub-pathway: alpha-ribazole from 5,6-dimethylbenzimidazole
Step 1 of 2: nicotinate-nucleotide--dimethylbenzimidazole phosphoribosyltransferase (EC 2.4.2.21). Genes: cobT (SAMN05660337_0108, A0A1G9B2Y8)
  5,6-dimethylbenzimidazole + nicotinate beta-D-ribonucleotide = alpha-ribazole 5'-phosphate + nicotinate + H(+) [RHEA:11196]
